MapMan bin: Cell cycle organisation > organelle division > plastid division > peptidoglycan system
Species: Solanum tuberosum
Database: MapMan bin assignment (PLAZA 5.0)
Identifier: 13.6.1.8
Parent bin: Cell cycle organisation > organelle division > plastid division
Child terms with annotated genes: Cell cycle organisation > organelle division > plastid division > peptidoglycan system > UDP-N-acetylmuramic acid formation (2); Cell cycle organisation > organelle division > plastid division > peptidoglycan system > UDP-N-acetylmuramic acid pentapeptide formation (5); Cell cycle organisation > organelle division > plastid division > peptidoglycan system > GlcNAc:UDP-N-acetylmuramic acid pentapeptide-PP-undecaprenol formation (2); Cell cycle organisation > organelle division > plastid division > peptidoglycan system > peptidoglycan cross-linking (1)

Cell cycle organisation > organelle division > plastid division > peptidoglycan system > UDP-N-acetylmuramic acid formation (2):
- LOC102604841 (UDP-N-acetylenolpyruvoylglucosamine reductase-like)
- PGSC0003DMG400012428

Cell cycle organisation > organelle division > plastid division > peptidoglycan system > UDP-N-acetylmuramic acid pentapeptide formation (5):
- LOC102582193 (UDP-N-acetylmuramoylalanine--D-glutamate ligase-like)
- PGSC0003DMG400010168
- PGSC0003DMG400011105
- LOC102596510 (UDP-N-acetylmuramoyl-L-alanyl-D-glutamate--2,6-diaminopimelate ligase)
- LOC102596832 (UDP-N-acetylmuramoyl-tripeptide--D-alanyl-D-alanine ligase-like)

Cell cycle organisation > organelle division > plastid division > peptidoglycan system > GlcNAc:UDP-N-acetylmuramic acid pentapeptide-PP-undecaprenol formation (2):
LOC102602557 PGSC0003DMG401021159

Cell cycle organisation > organelle division > plastid division > peptidoglycan system > peptidoglycan cross-linking (1):
- PGSC0003DMG402000914
